Pathway: Primary bile acid biosynthesis - Paralichthys olivaceus (Japanese flounder)
KEGG pathway pov00120
Organism: Paralichthys olivaceus (Japanese flounder) (Eukaryotes > Animals > Fishes > other Teleostei)
The steps and any description are KEGG's general ones. This genome's genes are matched to them by orthology.
Class: Metabolism > Lipid metabolism

Bile acids are steroid carboxylic acids derived from cholesterol in vertebrates. The primary bile acids, cholic acid and chenodeoxycholic acid, are synthesized in the liver and conjugated with taurine or glycine before secretion via bile into the intestine. The conversion from cholesterol to cholic and chenodeoxycholic acids involves four steps: 1) the initiation of synthesis by 7alpha-hydroxylation of sterol precursors, 2) further modifications to the ring structures, 3) side-chain oxidation and shortening (cleavage) by three carbons, and 4) conjugation of the bile acid with taurine or glycine.

Bile acid biosynthesis, cholesterol => cholate/chenodeoxycholate (module M00104, partly present):
Step 1: Cholesterol => 7alpha-Hydroxycholesterol. Cholesterol + Oxygen + [Reduced NADPH---hemoprotein reductase] <=> 7alpha-Hydroxycholesterol + [Oxidized NADPH---hemoprotein reductase] + H2O (R01463, EC 1.14.14.23). Catalysed by cholesterol 7alpha-monooxygenase: cyp7a1 (109641444).
Step 2: 7alpha-Hydroxycholesterol => 7alpha-Hydroxycholest-4-en-3-one. 7alpha-Hydroxycholesterol + NAD+ <=> 7alpha-Hydroxycholest-4-en-3-one + NADH + H+ (R04263, EC 1.1.1.181). Catalysed by cholest-5-ene-3beta,7alpha-diol 3beta-dehydrogenase: hsd3b7 (109634345).
Step 3: 7alpha-Hydroxycholest-4-en-3-one => 4-Cholesten-7alpha,12alpha-diol-3-one. 7alpha-Hydroxycholest-4-en-3-one + [Reduced NADPH---hemoprotein reductase] + Oxygen <=> 4-Cholesten-7alpha,12alpha-diol-3-one + [Oxidized NADPH---hemoprotein reductase] + H2O (R04826, EC 1.14.14.139). Catalysed by sterol 12-alpha-hydroxylase: 109625444, 109637167, 109638123.
Step 4: 4-Cholesten-7alpha,12alpha-diol-3-one => 7alpha,12alpha-Dihydroxy-5beta-cholestan-3-one. 7alpha,12alpha-Dihydroxy-5beta-cholestan-3-one + NADP+ <=> 4-Cholesten-7alpha,12alpha-diol-3-one + NADPH + H+ (R04823, EC 1.3.1.3). Catalysed by 3-oxo-5-beta-steroid 4-dehydrogenase: 109624271, akr1d1 (109632831).
Step 5: 7alpha,12alpha-Dihydroxy-5beta-cholestan-3-one => 3alpha,7alpha,12alpha-Trihydroxy-5beta-cholestane. Reaction R04824 or R04825. No gene is listed for this step.
Step 6: 3alpha,7alpha,12alpha-Trihydroxy-5beta-cholestane => 3alpha,7alpha,12alpha,26-Tetrahydroxy-5beta-cholestane. 3alpha,7alpha,12alpha-Trihydroxy-5beta-cholestane + Oxygen + 2 H+ + 2 Reduced adrenal ferredoxin <=> 3alpha,7alpha,12alpha,26-Tetrahydroxy-5beta-cholestane + H2O + 2 Oxidized adrenal ferredoxin (R04807, EC 1.14.15.15). Catalysed by cholestanetriol 26-monooxygenase: cyp27a2 (109640203), cyp27a3 (109641449), cyp27a1.1 (109637350).
Step 7: 3alpha,7alpha,12alpha,26-Tetrahydroxy-5beta-cholestane <=> 3alpha,7alpha,12alpha-Trihydroxy-5beta-cholestan-26-al (R08759, EC 1.14.15.15). Catalysed by cholestanetriol 26-monooxygenase: cyp27a2, cyp27a3, cyp27a1.1.
Step 8: 3alpha,7alpha,12alpha-Trihydroxy-5beta-cholestan-26-al => 3alpha,7alpha,12alpha-Trihydroxy-5beta-cholestanoate. 3alpha,7alpha,12alpha-Trihydroxy-5beta-cholestan-26-al + Oxygen + 2 H+ + 2 Reduced adrenal ferredoxin <=> 3alpha,7alpha,12alpha-Trihydroxy-5beta-cholestanoate + H2O + 2 Oxidized adrenal ferredoxin (R08761, EC 1.14.15.15). Catalysed by cholestanetriol 26-monooxygenase: cyp27a2, cyp27a3, cyp27a1.1.
Step 9: 3alpha,7alpha,12alpha-Trihydroxy-5beta-cholestanoate => (25R)-3alpha,7alpha,12alpha-Trihydroxy-5beta-cholestan-26-oyl-CoA. Reaction R08733. No gene is listed for this step.
Step 10: (25R)-3alpha,7alpha,12alpha-Trihydroxy-5beta-cholestan-26-oyl-CoA <=> (25S)-3alpha,7alpha,12alpha-Trihydroxy-5beta-cholestan-26-oyl-CoA (R08734, EC 5.1.99.4). Catalysed by alpha-methylacyl-CoA racemase: amacr (109626104).
Step 11: (25S)-3alpha,7alpha,12alpha-Trihydroxy-5beta-cholestan-26-oyl-CoA => (24E)-3alpha,7alpha,12alpha-Trihydroxy-5beta-cholest-24-enoyl-CoA. Reaction R08735. No gene is listed for this step.
Step 12: (24E)-3alpha,7alpha,12alpha-Trihydroxy-5beta-cholest-24-enoyl-CoA => (24R,25R)-3alpha,7alpha,12alpha,24-Tetrahydroxy-5beta-cholestanoyl-CoA. (24R,25R)-3alpha,7alpha,12alpha,24-Tetrahydroxy-5beta-cholestanoyl-CoA <=> (24E)-3alpha,7alpha,12alpha-Trihydroxy-5beta-cholest-24-enoyl-CoA + H2O (R04813, EC 4.2.1.107). Catalysed by (3R)-3-hydroxyacyl-CoA dehydrogenase / 3a,7a,12a-trihydroxy-5b-cholest-24-enoyl-CoA hydratase / enoyl-CoA hydratase 2: hsd17b4 (109637138).
Step 13: (24R,25R)-3alpha,7alpha,12alpha,24-Tetrahydroxy-5beta-cholestanoyl-CoA => 3alpha,7alpha,12alpha-Trihydroxy-5beta-24-oxocholestanoyl-CoA. (24R,25R)-3alpha,7alpha,12alpha,24-Tetrahydroxy-5beta-cholestanoyl-CoA + NAD+ <=> 3alpha,7alpha,12alpha-Trihydroxy-5beta-24-oxocholestanoyl-CoA + NADH + H+ (R04812, EC 1.1.1.-). Catalysed by (3R)-3-hydroxyacyl-CoA dehydrogenase / 3a,7a,12a-trihydroxy-5b-cholest-24-enoyl-CoA hydratase / enoyl-CoA hydratase 2: hsd17b4.
Step 14: 3alpha,7alpha,12alpha-Trihydroxy-5beta-24-oxocholestanoyl-CoA => Choloyl-CoA. Propanoyl-CoA + Choloyl-CoA <=> CoA + 3alpha,7alpha,12alpha-Trihydroxy-5beta-24-oxocholestanoyl-CoA (R03719, EC 2.3.1.176). Catalysed by sterol carrier protein 2: scp2a (109646608).
Step 15: Choloyl-CoA => Cholic acid. Choloyl-CoA + H2O <=> Cholic acid + CoA (R07296, EC 3.1.2.27). Catalysed by bile acid-CoA:amino acid N-acyltransferase: 109628957, 109644008; acyl-CoA thioesterase 8: acot8 (109629039).
Step 16: From the product of step 2: 7alpha-Hydroxycholest-4-en-3-one => 7alpha-Hydroxy-5beta-cholestan-3-one. 7alpha-Hydroxy-5beta-cholestan-3-one + NADP+ <=> 7alpha-Hydroxycholest-4-en-3-one + NADPH + H+ (R04817, EC 1.3.1.3). Catalysed by 3-oxo-5-beta-steroid 4-dehydrogenase: 109624271, akr1d1.
Step 17: 7alpha-Hydroxy-5beta-cholestan-3-one => 3alpha,7alpha-Dihydroxy-5beta-cholestane. Reaction R04818 or R04819. No gene is listed for this step.
Step 18: 3alpha,7alpha-Dihydroxy-5beta-cholestane => 3alpha,7alpha,26-Trihydroxy-5beta-cholestane. 3alpha,7alpha-Dihydroxy-5beta-cholestane + Oxygen + 2 H+ + 2 Reduced adrenal ferredoxin <=> 3alpha,7alpha,26-Trihydroxy-5beta-cholestane + H2O + 2 Oxidized adrenal ferredoxin (R04806, EC 1.14.15.15). Catalysed by cholestanetriol 26-monooxygenase: cyp27a2, cyp27a3, cyp27a1.1.
Step 19: 3alpha,7alpha,26-Trihydroxy-5beta-cholestane <=> 3alpha,7alpha-Dihydroxy-5beta-cholestan-26-al (R08758, EC 1.14.15.15). Catalysed by cholestanetriol 26-monooxygenase: cyp27a2, cyp27a3, cyp27a1.1.
Step 20: 3alpha,7alpha-Dihydroxy-5beta-cholestan-26-al => 3alpha,7alpha-Dihydroxy-5beta-cholestanate. 3alpha,7alpha-Dihydroxy-5beta-cholestan-26-al + Oxygen + 2 H+ + 2 Reduced adrenal ferredoxin <=> 3alpha,7alpha-Dihydroxy-5beta-cholestanate + H2O + 2 Oxidized adrenal ferredoxin (R08760, EC 1.14.15.15). Catalysed by cholestanetriol 26-monooxygenase: cyp27a2, cyp27a3, cyp27a1.1.
Step 21: 3alpha,7alpha-Dihydroxy-5beta-cholestanate => (25R)-3alpha,7alpha-Dihydroxy-5beta-cholestanoyl-CoA. Reaction R08738. No gene is listed for this step.
Step 22: (25R)-3alpha,7alpha-Dihydroxy-5beta-cholestanoyl-CoA <=> (25S)-3alpha,7alpha-Dihydroxy-5beta-cholestanoyl-CoA (R08739, EC 5.1.99.4). Catalysed by alpha-methylacyl-CoA racemase: amacr.
Step 23: (25S)-3alpha,7alpha-Dihydroxy-5beta-cholestanoyl-CoA => (24E)-3alpha,7alpha-Dihydroxy-5beta-cholest-24-enoyl-CoA. Reaction R08740. No gene is listed for this step.
Step 24: (24E)-3alpha,7alpha-Dihydroxy-5beta-cholest-24-enoyl-CoA => (24R,25R)-3alpha,7alpha,24-Trihydroxy-5beta-cholestanoyl-CoA. (24E)-3alpha,7alpha-Dihydroxy-5beta-cholest-24-enoyl-CoA + H2O <=> (24R,25R)-3alpha,7alpha,24-Trihydroxy-5beta-cholestanoyl-CoA (R04809, EC 4.2.1.107). Catalysed by (3R)-3-hydroxyacyl-CoA dehydrogenase / 3a,7a,12a-trihydroxy-5b-cholest-24-enoyl-CoA hydratase / enoyl-CoA hydratase 2: hsd17b4.
Step 25: (24R,25R)-3alpha,7alpha,24-Trihydroxy-5beta-cholestanoyl-CoA => 3alpha,7alpha-Dihydroxy-5beta-24-oxocholestanoyl-CoA. (24R,25R)-3alpha,7alpha,24-Trihydroxy-5beta-cholestanoyl-CoA + NAD+ <=> 3alpha,7alpha-Dihydroxy-5beta-24-oxocholestanoyl-CoA + NADH + H+ (R04810, EC 1.1.1.-). Catalysed by (3R)-3-hydroxyacyl-CoA dehydrogenase / 3a,7a,12a-trihydroxy-5b-cholest-24-enoyl-CoA hydratase / enoyl-CoA hydratase 2: hsd17b4.
Step 26: 3alpha,7alpha-Dihydroxy-5beta-24-oxocholestanoyl-CoA => Chenodeoxycholoyl-CoA. Propanoyl-CoA + Chenodeoxycholoyl-CoA <=> CoA + 3alpha,7alpha-Dihydroxy-5beta-24-oxocholestanoyl-CoA (R04811, EC 2.3.1.176). Catalysed by sterol carrier protein 2: scp2a.
Step 27: Chenodeoxycholoyl-CoA => Chenodeoxycholate. Chenodeoxycholate + CoA <=> Chenodeoxycholoyl-CoA + H2O (R03974, EC 3.1.2.27). Catalysed by bile acid-CoA:amino acid N-acyltransferase: 109628957, 109644008; acyl-CoA thioesterase 8: acot8.

Conjugated bile acid biosynthesis, cholate => taurocholate/glycocholate (module M00106, partly present):
Step 1: Cholic acid => Choloyl-CoA. Reaction R02794. No gene is listed for this step.
Step 2: Choloyl-CoA => Taurocholate. Choloyl-CoA + Taurine <=> CoA + Taurocholate (R03720, EC 2.3.1.65). Catalysed by bile acid-CoA:amino acid N-acyltransferase: 109628957, 109644008.
Step 3: From the product of step 1: Choloyl-CoA => Glycocholate. Choloyl-CoA + Glycine <=> CoA + Glycocholate (R03718, EC 2.3.1.65). Catalysed by bile acid-CoA:amino acid N-acyltransferase: 109628957, 109644008.

Further reactions:
Cholesterol => Cerebrosterol. Cholesterol + [Reduced NADPH---hemoprotein reductase] + Oxygen <=> Cerebrosterol + [Oxidized NADPH---hemoprotein reductase] + H2O (R07207, EC 1.14.14.25). Catalysed by cholesterol 24-hydroxylase: 109632307.
(24S)-Cholest-5-ene-3beta,7alpha,24-triol => 7alpha,24-Dihydroxy-4-cholesten-3-one. (24S)-Cholest-5-ene-3beta,7alpha,24-triol + NAD+ <=> 7alpha,24-Dihydroxy-4-cholesten-3-one + NADH + H+ (R08721, EC 1.1.1.181). Catalysed by cholest-5-ene-3beta,7alpha-diol 3beta-dehydrogenase: hsd3b7.
Cholesterol => 25-Hydroxycholesterol. Cholesterol + Reduced acceptor + Oxygen <=> 25-Hydroxycholesterol + Acceptor + H2O (R07218, EC 1.14.99.38). Catalysed by cholesterol 25-hydroxylase: ch25hl3 (109633719), ch25hl1.1 (109624069), ch25hl1.2 (109624296), ch25hl2 (109626203), ch25h (109646054).
Cholest-5-ene-3beta,7alpha,25-triol => 7alpha,25-Dihydroxy-4-cholesten-3-one. Cholest-5-ene-3beta,7alpha,25-triol + NAD+ <=> 7alpha,25-Dihydroxy-4-cholesten-3-one + NADH + H+ (R08723, EC 1.1.1.181). Catalysed by cholest-5-ene-3beta,7alpha-diol 3beta-dehydrogenase: hsd3b7.
Cholesterol => Cholest-5-ene-3beta,26-diol. Cholesterol + Oxygen + 2 H+ + 2 Reduced adrenal ferredoxin <=> Cholest-5-ene-3beta,26-diol + H2O + 2 Oxidized adrenal ferredoxin (R08505, EC 1.14.15.15). Catalysed by cholestanetriol 26-monooxygenase: cyp27a2, cyp27a3, cyp27a1.1.
Cholest-5-ene-3beta,26-diol => 7alpha,27-Dihydroxycholesterol. Cholest-5-ene-3beta,26-diol + [Reduced NADPH---hemoprotein reductase] + Oxygen <=> 7alpha,27-Dihydroxycholesterol + [Oxidized NADPH---hemoprotein reductase] + H2O (R07372, EC 1.14.14.23). Catalysed by cholesterol 7alpha-monooxygenase: cyp7a1.
7alpha,27-Dihydroxycholesterol => 7alpha,26-Dihydroxy-4-cholesten-3-one. 7alpha,27-Dihydroxycholesterol + NAD+ <=> 7alpha,26-Dihydroxy-4-cholesten-3-one + NADH + H+ (R08724, EC 1.1.1.181). Catalysed by cholest-5-ene-3beta,7alpha-diol 3beta-dehydrogenase: hsd3b7.
3beta,7alpha-Dihydroxy-5-cholestenoate => 7alpha-Hydroxy-3-oxo-4-cholestenoate. 3beta,7alpha-Dihydroxy-5-cholestenoate + NAD+ <=> 7alpha-Hydroxy-3-oxo-4-cholestenoate + NADH + H+ (R08728, EC 1.1.1.181). Catalysed by cholest-5-ene-3beta,7alpha-diol 3beta-dehydrogenase: hsd3b7.
3alpha,7alpha-Dihydroxy-5beta-cholestane => 3alpha,7alpha,12alpha-Trihydroxy-5beta-cholestane. 3alpha,7alpha-Dihydroxy-5beta-cholestane + [Reduced NADPH---hemoprotein reductase] + Oxygen <=> 3alpha,7alpha,12alpha-Trihydroxy-5beta-cholestane + [Oxidized NADPH---hemoprotein reductase] + H2O (R07204, EC 1.14.14.139). Catalysed by sterol 12-alpha-hydroxylase: 109625444, 109637167, 109638123.
Glycine + Chenodeoxycholoyl-CoA => Glycochenodeoxycholate. Chenodeoxycholoyl-CoA + Glycine <=> Glycochenodeoxycholate + CoA (R08744, EC 2.3.1.65). Catalysed by bile acid-CoA:amino acid N-acyltransferase: 109628957, 109644008.
Taurine + Chenodeoxycholoyl-CoA => Taurochenodeoxycholate. Chenodeoxycholoyl-CoA + Taurine <=> Taurochenodeoxycholate + CoA (R08745, EC 2.3.1.65). Catalysed by bile acid-CoA:amino acid N-acyltransferase: 109628957, 109644008.

Compounds on the reference map, across all species:
Glycine; Cholesterol; Taurine; Cholic acid; 3alpha,7alpha,12alpha-Trihydroxy-5beta-cholestan-26-al; Choloyl-CoA; Glycocholate; Chenodeoxycholate; 7alpha-Hydroxycholesterol; 3alpha,7alpha-Dihydroxy-5beta-cholestanate; 3alpha,7alpha,12alpha-Trihydroxy-5beta-cholestanoate; Taurocholate; Chenodeoxycholoyl-CoA; 3alpha,7alpha,26-Trihydroxy-5beta-cholestane; 3alpha,7alpha-Dihydroxy-5beta-cholestan-26-al; 3alpha,7alpha,12alpha,26-Tetrahydroxy-5beta-cholestane; (24E)-3alpha,7alpha-Dihydroxy-5beta-cholest-24-enoyl-CoA; (24R,25R)-3alpha,7alpha,24-Trihydroxy-5beta-cholestanoyl-CoA; 3alpha,7alpha-Dihydroxy-5beta-24-oxocholestanoyl-CoA; 7alpha-Hydroxy-5beta-cholestan-3-one; 3alpha,7alpha-Dihydroxy-5beta-cholestane; 7alpha,12alpha-Dihydroxy-5beta-cholestan-3-one; 3alpha,7alpha,12alpha-Trihydroxy-5beta-cholestane; 7alpha-Hydroxycholest-4-en-3-one; (24E)-3alpha,7alpha,12alpha-Trihydroxy-5beta-cholest-24-enoyl-CoA; Taurochenodeoxycholate; Glycochenodeoxycholate; 3alpha,7alpha,12alpha-Trihydroxy-5beta-24-oxocholestanoyl-CoA; 5beta-Cyprinolsulfate; 7alpha,27-Dihydroxycholesterol; Cerebrosterol; (24S)-Cholest-5-ene-3beta,7alpha,24-triol; 25-Hydroxycholesterol; Cholest-5-ene-3beta,7alpha,25-triol; Cholest-5-ene-3beta,26-diol; (25R)-3alpha,7alpha,12alpha-Trihydroxy-5beta-cholestan-26-oyl-CoA; (24R,25R)-3alpha,7alpha,12alpha,24-Tetrahydroxy-5beta-cholestanoyl-CoA; 7alpha,24-Dihydroxy-4-cholesten-3-one; 7alpha,25-Dihydroxy-4-cholesten-3-one; 3beta-Hydroxy-5-cholestenoate; 3beta,7alpha-Dihydroxy-5-cholestenoate; 7alpha,26-Dihydroxy-4-cholesten-3-one; 7alpha-Hydroxy-3-oxo-4-cholestenoate; 4-Cholesten-7alpha,12alpha-diol-3-one; (25S)-3alpha,7alpha,12alpha-Trihydroxy-5beta-cholestan-26-oyl-CoA; (25R)-3alpha,7alpha-Dihydroxy-5beta-cholestanoyl-CoA; (25S)-3alpha,7alpha-Dihydroxy-5beta-cholestanoyl-CoA

Related pathways:
Steroid biosynthesis
